S-adenosylmethioninamine biosynthesis in Pararhodospirillum photometricum DSM 122

Class: Amine and polyamine biosynthesis. Proteins placed by automatic annotation (unreviewed entries).

Sub-pathway: S-adenosylmethioninamine from S-adenosyl-L-methionine
Step 1 of 1: adenosylmethionine decarboxylase (EC 4.1.1.50). Genes: speH (RSPPHO_01208, H6SSF5)
  S-adenosyl-L-methionine + H(+) = S-adenosyl 3-(methylsulfanyl)propylamine + CO2 [RHEA:15981]
